Organism: Blastomyces silverae. Proteins placed by automatic annotation (unreviewed entries).

Sub-pathway: myo-inositol from D-glucose 6-phosphate
Step 1 of 2: inositol-3-phosphate synthase (EC 5.5.1.4). Genes: EMPG_11501 (A0A0H1BPU8)
  D-glucose 6-phosphate = 1D-myo-inositol 3-phosphate [RHEA:10716]

Pathway: myo-inositol biosynthesis (polyol metabolism) in Blastomyces silverae.
